# Vancomycin resistance - Actinomyces lilanjuaniae
KEGG pathway alil01502
Organism: Actinomyces lilanjuaniae (Prokaryotes > Bacteria > Actinomycetota > Actinomyces)
Projected from a reference pathway through KEGG orthologs, so not all of it need apply to this organism.
Only part of this genome's gene assignments is listed here.
Class: Human Diseases > Drug resistance: antimicrobial

## Genes
alr (D5R93_03395): alanine racemase [K01775; EC 5.1.1.1]
